A KEGG organism pathway
Organism: Enterococcus thailandicus (Prokaryotes > Bacteria > Bacilli > Enterococcus)
Derived from the reference map by orthology, which does not show that the pathway is active here.

Genes
- CK496_00430: preprotein translocase subunit SecY [K03076]
- CK496_10945: preprotein translocase subunit SecE [K03073]
- CK496_02920: preprotein translocase subunit SecG [K03075]
- yajC (CK496_00990): preprotein translocase subunit YajC [K03210]
- CK496_03350: OxaA precursor [K03217]
- CK496_12485: protein translocase component YidC [K03217]
- CK496_03075: preprotein translocase subunit SecA [K03070; EC 7.4.2.8]
- CK496_03605: signal recognition particle protein [K03106; EC 3.6.5.4]
- ffs (CK496_09545): signal recognition particle sRNA small type [K01983]
- CK496_00565: signal recognition particle-docking protein FtsY [K03110]
- arsA (CK496_12135): arsenical pump-driving ATPase [K01551; EC 7.3.2.7, 7.3.-.-]
- lepB (CK496_04515): signal peptidase I [K03100; EC 3.4.21.89]
- lepB (CK496_10505): signal peptidase I [K03100; EC 3.4.21.89]
- CK496_07065: signal peptidase II [K03101; EC 3.4.23.36]
- CK496_08895: signal peptidase I [K13280; EC 3.4.21.89]

Name of this pathway: Protein export - Enterococcus thailandicus
KEGG pathway eth03060
Class: Genetic Information Processing > Folding, sorting and degradation
